Target: Hoxc4
Organism: Mus musculus (translated from human by orthology)
Evidence: text mining, prediction, high-throughput screens or automatic expansion of pathway diagrams; not curated as such by hand
Identifier: Q08624
Protein name: Homeobox protein Hox-C4

Text-mined or predicted regulation:
Transcription factors without a cited paper, each regulates transcription of Hoxc4: Cebpa, Ctcf, E2f1, E2f4, Egr1, Fos, Foxp1, Prdm14, Stat1, Tfap2c [PAZAR, DoRothEA confidence D]; Ets1 [HOCOMOCO, PAZAR, DoRothEA confidence C]; Foxk1, Klf3, Pcgf2 [ReMap, DoRothEA confidence D]; Suz12 [ENCODE-proximal]